7-cyano-7-deazaguanine biosynthesis in Sporomusa ovata

Class: Purine metabolism. Proteins placed by automatic annotation (unreviewed entries).

Member: 6-carboxytetrahydropterin synthase (EC 4.1.2.50). Genes: SpAn4DRAFT_0992 (A0A0U1L4D5)
  7,8-dihydroneopterin 3'-triphosphate + H2O = 6-carboxy-5,6,7,8-tetrahydropterin + triphosphate + acetaldehyde + 2 H(+) [RHEA:27966]
Member: 7-carboxy-7-deazaguanine synthase (EC 4.3.99.3). Genes: queE (SpAn4DRAFT_0822, A0A0U1L3W9)
  6-carboxy-5,6,7,8-tetrahydropterin + H(+) = 7-carboxy-7-carbaguanine + NH4(+) [RHEA:27974]
Member: 7-cyano-7-deazaguanine synthase (EC 6.3.4.20). Genes: queC (SpAn4DRAFT_0821, A0A0U1L4Y7)
  7-carboxy-7-carbaguanine + NH4(+) + 2 ATP = 7-cyano-7-carbaguanine + 2 AMP + 2 diphosphate + 2 H(+) [RHEA:27982]
